Organism: Eragrostis curvula
Source: MapMan bin assignment (PLAZA 5.0)

Genes assigned to this bin (2):
- EJB05_24242
- EJB05_24296

MapMan bin: Protein modification > phosphorylation > bifunctional cGMP-dependent protein kinase and phosphatase (PKG)
Identifier: 18.4.23
Parent bin: Protein modification > phosphorylation
